7-cyano-7-deazaguanine biosynthesis in Streptomyces alboflavus

Class: Purine metabolism. Proteins placed by automatic annotation (unreviewed entries).

Member: 6-carboxytetrahydropterin synthase (EC 4.1.2.50). Genes: SMD44_08780 (A0A1Z1WS73), queD (SMD44_p10118, A0A291W3Y0)
  7,8-dihydroneopterin 3'-triphosphate + H2O = 6-carboxy-5,6,7,8-tetrahydropterin + triphosphate + acetaldehyde + 2 H(+) [RHEA:27966]
Member: 7-carboxy-7-deazaguanine synthase (EC 4.3.99.3). Genes: queE (SMD44_p10117, A0A291W4N4)
  6-carboxy-5,6,7,8-tetrahydropterin + H(+) = 7-carboxy-7-carbaguanine + NH4(+) [RHEA:27974]
